16S rRNA modification in Paludicola MB14-C6

Genome GCF_030908625.1 (Clostridia); 11 of 16 orthologous groups present.

- RsmA, 16S rRNA A1518 and A1519 N6-dimethyltransferase RsmA/KsgA/DIM1 (COG0030; EC 2.1.1.182): RBG61_RS08405 (WP_307942586.1, 286 aa), RBG61_RS11865 (WP_307943781.1, 265 aa)
- RsmB, 16S rRNA C967 or C1407 C5-methylase, RsmB/RsmF family (COG0144; EC 2.1.1.176): RBG61_RS10320 (WP_307943204.1, 446 aa)
- RsmC, 16S rRNA G1207 or 23S rRNA G1835 methylase RsmC/RlmG (COG2813; EC 2.1.1.172;EC 2.1.1.174): RBG61_RS07870 (WP_307942401.1, 184 aa)
- RsmD, 16S rRNA G966 N2-methylase RsmD (COG0742; EC 2.1.1.171): RBG61_RS02775 (WP_307945511.1, 183 aa)
- RsmE, 16S rRNA U1498 N3-methylase RsmE (COG1385; EC 2.1.1.193): RBG61_RS09285 (WP_307942902.1, 238 aa)
- RsmG, 16S rRNA G527 N7-methylase RsmG (COG0357; EC 2.1.1.170): RBG61_RS07150 (WP_307942226.1, 237 aa)
- RmsH, 16S rRNA C1402 N4-methylase RsmH (COG0275; EC 2.1.1.199): RBG61_RS03635 (WP_307945870.1, 307 aa)
- RsmI, 16S rRNA C1402 (ribose-2'-O) methylase RsmI (COG0313; EC 2.1.1.198): RBG61_RS09875 (WP_307947253.1, 258 aa)
- RimM, 16S rRNA maturation factor RimM (COG0806): RBG61_RS09830 (WP_307943077.1, 172 aa)
- RsuA, 16S rRNA U516 or 23S rRNA U2605 pseudouridylate synthase RsuA (COG1187; EC 5.4.99.19): RBG61_RS02815 (WP_307945526.1, 239 aa), RBG61_RS09590 (WP_307942997.1, 251 aa)
- YbeY, 16S rRNA maturation RNase YbeY (COG0319): RBG61_RS01720 (WP_307945092.1, 164 aa)
Not found in this genome: IMP4 (COG2136), Nop10 (COG2260), Tsr3 (COG2042), GAR1 (COG3277), RlmE (COG0293)
